L-cysteine biosynthesis in Pseudochelatococcus contaminans

Class: Amino-acid biosynthesis. Proteins placed by automatic annotation (unreviewed entries).

Sub-pathway: L-cysteine from L-serine
Step 1 of 2: serine O-acetyltransferase (EC 2.3.1.30). Genes: FHS81_001076 (A0A7W5Z2P3), FHS81_001092 (A0A7W5Z2S3)
  L-serine + acetyl-CoA = O-acetyl-L-serine + CoA [RHEA:24560]
